Entner-Doudoroff pathway in Aliiruegeria lutimaris

Class: Carbohydrate metabolism. Proteins placed by automatic annotation (unreviewed entries).

Member: phosphogluconate dehydratase (EC 4.2.1.12). Genes: edd (SAMN04488026_104319, A0A1G9CEK1)
  6-phospho-D-gluconate = 2-dehydro-3-deoxy-6-phospho-D-gluconate + H2O [RHEA:17277]
